Organism: Aneurinibacillus migulanus. Proteins placed by automatic annotation (unreviewed entries).

Sub-pathway: UDP from UMP (UMPK route)
Step 1 of 1: UMP kinase (EC 2.7.4.22). Genes: pyrH (AF333_10180, A0A0D1WAQ9)
  UMP + ATP = UDP + ADP [RHEA:24400]

Sub-pathway: CTP from UDP
Step 2 of 2: CTP synthase (glutamine hydrolyzing) (EC 6.3.4.2). Genes: pyrG (AF333_02205, A0A0D1XH13)
  UTP + L-glutamine + ATP + H2O = CTP + L-glutamate + ADP + phosphate + 2 H(+) [RHEA:26426]
  UTP + NH4(+) + ATP = CTP + ADP + phosphate + 2 H(+) [RHEA:16597]
  L-glutamine + H2O = L-glutamate + NH4(+) [RHEA:15889]

Pathway: CTP biosynthesis via de novo pathway (pyrimidine metabolism) in Aneurinibacillus migulanus.
